Phospholipid metabolism in Mycobacterium aquaticum

Class: Lipid metabolism. Proteins placed by automatic annotation (unreviewed entries).

Other members. Genes: BST13_35925 (A0A1W9ZYB8), BST13_30045 (A0A1X0ADG0)
